One subsystem of cokagem C.okamuranus carotenoid curated, a genome-scale metabolic model of Cladosiphon okamuranus: 3 reactions and 11 genes.

- H2O + phytate -> D-myo-inositol (1,2,3,5,6) pentakisphosphate + phosphate in the cytosol. myo-inositol-hexakisphosphate 4-phosphohydrolase, encoded by (g6909.t1) or (g6909.t2).
- 1D-myo-inositol 2-monophosphate + H2O -> phosphate + myo-inositol in the cytosol. inositol monophosphatase, encoded by (g9197.t1) or (g8455.t1) or (g11499.t1) or (g11499.t2) or (g5839.t1) or (g4007.t1) or (g14907.t1) or (g8328.t1) or (g13635.t1).
- 1D-myo-inositol 1-monophosphate + H2O -> myo-inositol + phosphate in the cytosol. inositol monophosphatase, encoded by (g8328.t1) or (g5839.t1) or (g4007.t1) or (g14907.t1) or (g8455.t1) or (g13635.t1) or (g9197.t1) or (g11499.t1) or (g11499.t2).

Subsystem: phytate degradation I